DTDP-L-rhamnose biosynthesis in Gelidibacter maritimus

Class: Carbohydrate biosynthesis. Proteins placed by automatic annotation (unreviewed entries).

Member: dTDP-4-dehydrorhamnose 3,5-epimerase (EC 5.1.3.13). Genes: rfbC (H3Z82_04285, A0A7W2M3C3)
  dTDP-4-dehydro-6-deoxy-alpha-D-glucose = dTDP-4-dehydro-beta-L-rhamnose [RHEA:16969]
Member: dTDP-4-dehydrorhamnose reductase (EC 1.1.1.133). Genes: rfbD (H3Z82_04280, A0A7W2M3B9), H3Z82_07725 (A0A7W2M4L2)
  dTDP-beta-L-rhamnose + NADP(+) = dTDP-4-dehydro-beta-L-rhamnose + NADPH + H(+) [RHEA:21796]
